A KEGG organism pathway
Organism: Enhydra lutris kenyoni (northern sea otter) (Eukaryotes > Animals > Mammals > Carnivora)
Genes are placed on KEGG's reference pathway by orthology. The organism may not use every step.

Genes
* 111141245: S-phase kinase-associated protein 1 isoform X1 [K03094]
* 111152166: casein kinase II subunit beta isoform X1 [K03115]
* MAX (111161903): protein max isoform X1 [K04453]
* CREBBP (111156131): LOW QUALITY PROTEIN: CREB-binding protein [K04498; EC 2.3.1.48]
* EP300 (111157665): histone acetyltransferase p300 [K04498; EC 2.3.1.48]
* 111146891: transcription factor Dp-1 [K04683]
* 111142974: histone deacetylase 1 isoform X1 [K06067; EC 3.5.1.98]
* 111158262: histone deacetylase 2 isoform X1 [K06067; EC 3.5.1.98]
* 111140862: ubiquitin-conjugating enzyme E2 D2 [K06689; EC 2.3.2.23]
* 111145114: ubiquitin-conjugating enzyme E2 D1 isoform X1 [K06689; EC 2.3.2.23]
* 111156875: ubiquitin-conjugating enzyme E2 D3 isoform X1 [K06689; EC 2.3.2.23]
* BAP1 (111144240): ubiquitin carboxyl-terminal hydrolase BAP1 [K08588; EC 3.4.19.12]
* 111148469: transcriptional repressor protein YY1 [K09201]
* 111154191: transcription factor E2F6 [K09390]
* 111145719: LOW QUALITY PROTEIN: forkhead box protein K1 [K09404]
* 111160427: LOW QUALITY PROTEIN: forkhead box protein K2 [K09404]
* 111161042: UDP-N-acetylglucosamine--peptide N-acetylglucosaminyltransferase 110 kDa subunit isoform X1 [K09667; EC 2.4.1.255]
* 111149677: lysine-specific demethylase 2A isoform X1 [K10276; EC 1.14.11.27]
* 111156340: lysine-specific demethylase 2B isoform X1 [K10276; EC 1.14.11.27]
* 111150741: E3 ubiquitin-protein ligase RING2 [K10695; EC 2.3.2.27]
* 111152396: E3 ubiquitin-protein ligase RING1 [K10695; EC 2.3.2.27]
* 111143350: histone-binding protein RBBP4 isoform X1 [K10752]
* 111158611: LOW QUALITY PROTEIN: histone-binding protein RBBP4-like [K10752]
* 111154333: histone-lysine N-methyltransferase EZH2 isoform X1 [K11430; EC 2.1.1.356]
* 111160440: LOW QUALITY PROTEIN: chromobox protein homolog 2 [K11451]
* 111160438: E3 SUMO-protein ligase CBX4 [K11452; EC 2.3.2.-]
* 111157605: chromobox protein homolog 6 isoform X1 [K11453]
* 111157496: chromobox protein homolog 7 isoform X1 [K11454]
* 111160445: chromobox protein homolog 8 isoform X1 [K11455]
* 111141964: polyhomeotic-like protein 1 isoform X1 [K11456]
* 111142791: polyhomeotic-like protein 2 isoform X1 [K11457]
* 111148550: polyhomeotic-like protein 3 isoform X1 [K11458]
* 111155498: polycomb complex protein BMI-1 isoform X1 [K11459]
* 111151438: polycomb group RING finger protein 2 [K11460]
* 111142808: polycomb protein SCMH1 isoform X1 [K11461]
* 111154493: polycomb protein EED isoform X1 [K11462]
* SUZ12 (111151219): polycomb protein SUZ12 isoform X1 [K11463]
* 111157155: sex comb on midleg-like protein 1 isoform X1 [K11464]
* 111150512: sex comb on midleg-like protein 2 [K11465]
* 111152314: PHD finger protein 1 isoform X1 [K11467]
* 111157956: YY1-associated factor 2 isoform X1 [K11468]
* RYBP (111144294): RING1 and YY1-binding protein isoform X1 [K11469]
* 111144922: polycomb group RING finger protein 6 isoform X1 [K11470]
* ASXL1 (111141404): putative Polycomb group protein ASXL1 isoform X1 [K11471]
* ASXL3 (111142412): putative Polycomb group protein ASXL3 [K11471]
* ASXL2 (111154092): LOW QUALITY PROTEIN: putative Polycomb group protein ASXL2 [K11471]
* 111156647: protein Jumonji isoform X1 [K11478]
* 111161135: aurora kinase B isoform X1 [K11479; EC 2.7.11.1]
* 111142966: metal-response element-binding transcription factor 2 isoform X1 [K11485]
* 111146081: PHD finger protein 19 isoform X1 [K11486]
* 111147951: polycomb group RING finger protein 1 isoform X1 [K11487]
* 111148941: polycomb group RING finger protein 3 [K11488]
* 111144804: polycomb group RING finger protein 5 isoform X1 [K11489]
* 111147226: chromobox protein homolog 3 [K11586]
* 111157125: histone-binding protein RBBP7 isoform X1 [K11659]
* 111158099: DDB1- and CUL4-associated factor 7 [K11805]
* USP7 (111155980): ubiquitin carboxyl-terminal hydrolase 7 isoform X1 [K11838; EC 3.4.19.12]
* 111155648: ubiquitin carboxyl-terminal hydrolase 16 isoform X1 [K11844; EC 3.4.19.12]
* 111158301: ubiquitin carboxyl-terminal hydrolase 45 isoform X1 [K11844; EC 3.4.19.12]
* 111146291: pre-rRNA-processing protein IPI1 [K14827]
* 111145736: WD repeat-containing protein 5 [K14963]
* 111155071: WD repeat-containing protein 5B [K14963]
* 111139194: host cell factor 1 isoform X1 [K14966]
* 111151338: histone-lysine N-methyltransferase EZH1 isoform X1 [K17451; EC 2.1.1.356]
* 111142259: zinc finger protein AEBP2 [K17452]
* AUTS2 (111145610): autism susceptibility gene 2 protein isoform X1 [K23214]
* 111150425: BCL-6 corepressor isoform X1 [K23215]
* 111148967: methyl-CpG-binding domain protein 5 isoform X1 [K23219]
* MGA (111158227): MAX gene-associated protein isoform X1 [K23399]
* 111157284: BCL-6 corepressor-like protein 1 isoform X1 [K26199]
* 111162278: probable fibrosin-1 [K26253]
* 111139763: fibrosin-1-like protein isoform X1 [K26254]
* EPOP (111151640): elongin BC and Polycomb repressive complex 2-associated protein [K26259]
* 111144690: uncharacterized protein LOC111144690 isoform X1 [K26260]
* 111145386: uncharacterized protein LOC111145386 isoform X1 [K26260]
* 111143959: scm-like with four MBT domains protein 1 [K26269]
* 111158607: scm-like with four MBT domains protein 2 [K26269]
* 111160097: LOW QUALITY PROTEIN: methyl-CpG-binding domain protein 6 [K26585]

Name of this pathway: Polycomb repressive complex - Enhydra lutris kenyoni (northern sea otter)
KEGG pathway elk03083
Class: Genetic Information Processing > Chromosome
